# Ascorbate and aldarate metabolism - Victivallales bacterium CCUG 44730
KEGG pathway vbc00053
Organism: Victivallales bacterium CCUG 44730 (Prokaryotes > Bacteria > Lentisphaerota > unclassified Victivallales)
Derived from the reference map by orthology, which does not show that the pathway is active here.
Class: Metabolism > Carbohydrate metabolism

UDP-GlcA/GalA biosynthesis, UDP-Glc => UDP-GlcA => UDP-GalA (module M00999, complete in this genome)
1) UDP-glucose => UDP-glucuronate. UDP-glucose + H2O + 2 NAD+ <=> UDP-glucuronate + 2 NADH + 2 H+ (R00286, EC 1.1.1.22). Catalysed by UDPglucose 6-dehydrogenase: C5Q97_01400.
2) UDP-glucuronate <=> UDP-D-galacturonate (R01385, EC 5.1.3.6). Catalysed by UDP-glucuronate 4-epimerase: C5Q97_06470.

Further reactions
* beta-D-Glucuronoside => D-Glucuronate. H2O + beta-D-Glucuronoside <=> D-Glucuronate + Alcohol (R01478, EC 3.2.1.31). Catalysed by beta-glucuronidase: C5Q97_21415, C5Q97_18465.
* L-Ribulose 5-phosphate <=> D-Xylulose 5-phosphate (R05850, EC 5.1.3.4). Catalysed by L-ribulose-5-phosphate 4-epimerase: araD (C5Q97_00490).
* D-Glucuronate <=> D-Glucuronate 1-phosphate. ATP + D-Glucuronate <=> ADP + D-Glucuronate 1-phosphate (R01476, EC 2.7.1.43). Catalysed by glucuronokinase: C5Q97_20050.
* D-Glucuronolactone <=> D-Glucarate. D-Glucuronolactone + NAD+ + 2 H2O <=> D-Glucarate + NADH + H+ (R02957, EC 1.2.1.3). Catalysed by aldehyde dehydrogenase (NAD+): C5Q97_16295.
* 2,5-Dioxopentanoate <=> 2-Oxoglutarate. 2,5-Dioxopentanoate + NADP+ + H2O <=> 2-Oxoglutarate + NADPH + H+ (R00264, EC 1.2.1.3). Catalysed by aldehyde dehydrogenase (NAD+): C5Q97_16295.

Modules complete in this genome
* UDP-GlcA/GalA biosynthesis, UDP-Glc => UDP-GlcA => UDP-GalA (M00999)
